PTPMT1: predicted functional interactions
Reactome functional interaction network. Organism: Homo sapiens.

- PTPMT1 has a predicted functional interaction (classifier score) with ACSL5 (0.89), ECH1 (0.89).